Organism: Eucalyptus grandis

Inferred computationally, by protein orthology, from the curated rice pathway; names of forms and residue numbers follow that pathway's proteins.

Steps (the source gives no order; links and order are inferred where one step's product is used by another), forming a cycle whose starting point here is arbitrary:

Step 1. Fe(III)-DMA influx through YSL15 membrane transporter
Reaction: Fe(III)-DMA [extracellular region] -> Fe(III)-DMA [cytosol]
Where:
  Fe(III)-DMA = complex of 2'-deoxymugineic acid, Fe3+
Followed by: step 2

Step 2. Export of Fe(III)-DMA from xylem cell to extracellular space
Reaction: Fe(III)-DMA [cytosol] -> Fe(III)-DMA [extracellular region]
Followed by: step 1, step 3, step 4

Step 3. Fe(III)-DMA influx through YSL16 membrane transporter
Reaction: Fe(III)-DMA [extracellular region] -> Fe(III)-DMA [cytosol]
Enzyme or catalyst: Homologues of YSL15 [plasma membrane], iron chelate transmembrane transporter activity
Where:
  Homologues of YSL15 = any of LOC104424234, LOC104437505, LOC104424537, LOC104424232, LOC104441616
Followed by: step 2

Step 4. Import of Fe(III)-DMA from extracellular space to phloem cell
Reaction: Fe(III)-DMA [extracellular region] -> Fe(III)-DMA [cytosol]
Followed by: step 2

Step 5. Export of Fe(II)-NA from xylem cell to extracellular space
Reaction: Fe(II)-NA [cytosol] -> Fe(II)-NA [extracellular region]
Where:
  Fe(II)-NA = complex of nicotianamine, Fe2+
  nicotianamine = (S,S,S)-nicotianamine
Followed by: step 6

Step 6. Import of Fe(II)-NA from extracelluar space to phloem cell
Reaction: Fe(II)-NA [extracellular region] -> Fe(II)-NA [cytosol]
Enzyme or catalyst: Homologues of YSL15 [plasma membrane], iron-nicotianamine transmembrane transporter activity
Followed by: step 5

Step 7. DMA efflux mediated by TOM1
Reaction: 2'-deoxymugineic acid [cytosol] -> 2'-deoxymugineic acid [extracellular region]
Enzyme or catalyst: LOC104433915 [plasma membrane], transmembrane transporter activity

Step 8. Fe(II) influx through IRT1 membrane transporter
Reaction: Fe2+ [extracellular region] -> Fe2+ [cytosol]

Step 9. Fe(II) influx through IRT2 membrane transporter
Reaction: Fe2+ [extracellular region] -> Fe2+ [cytosol]
Enzyme or catalyst: Homologues of IRT1 [plasma membrane], zinc ion transmembrane transporter activity
Where:
  Homologues of IRT1 = any of LOC104446492, LOC104439086

Step 10. Fe(II) influx through NRAMP1 membrane transporter
Reaction: Fe2+ [extracellular region] -> Fe2+ [cytosol]
Enzyme or catalyst: Homologues of NRAMP1 [plasma membrane], iron ion transmembrane transporter activity
Where:
  Homologues of NRAMP1 = any of LOC104452370, LOC104450525, LOC104450921, LOC104430696

Step 11. Export of Fe(II) from xylem cell to extracellular space
Reaction: Fe2+ [cytosol] -> Fe2+ [extracellular region]

Step 12. Import of Fe(II) from extracellular space to phloem cell
Reaction: Fe2+ [extracellular region] -> Fe2+ [cytosol]
Enzyme or catalyst: Homologues of IRT1 [plasma membrane], zinc ion transmembrane transporter activity

Step 13. DMA efflux mediated by TOM2
Reaction: 2'-deoxymugineic acid [cytosol] -> 2'-deoxymugineic acid [extracellular region]
Enzyme or catalyst: LOC104433915 [plasma membrane], transmembrane transporter activity

Genes (12): LOC104424232, LOC104424234, LOC104424537, LOC104430696, LOC104433915, LOC104437505, LOC104439086, LOC104441616, LOC104446492, LOC104450525, LOC104450921, LOC104452370

Pathway: Iron uptake and transport in root vascular system
Plant Reactome R-EGR-9025727; GO: iron ion transport (GO:0006826)

Parent pathway: Response to iron deficiency